KEAP1-NFE2L2 pathway

Organism: Xenopus tropicalis
Source: Reactome R-XTR-9755511

Inferred computationally, by protein orthology, from the curated human pathway; names of forms and residue numbers follow that pathway's proteins.

Parent pathway: Cellular response to chemical stress
Child pathways:
- Nuclear events mediated by NFE2L2
- Regulation of BACH1 activity

References, PMID: 32640524, 32582032, 29450944, 29507103, 32284348, 32649885, 30610225

Steps, following the curated links (steps without a link are placed after those that make their inputs):

(1) KEAP1:CUL3:RBX1 ubiquitinates p-S349 SQSTM1 oligomer
Inputs: p-S349 SQSTM1 oligomer:KEAP1:NEDD8-CUL3:RBX1 + 3 ubiquitin
Outputs: ub-K420 p-S349 SQSTM1 oligomer:KEAP1:NEDD8-CUL3:RBX1
Takes place in: cytosol
Enzyme or catalyst: p-S349 SQSTM1 oligomer:KEAP1:NEDD8-CUL3:RBX1, ubiquitin protein ligase activity (active unit: RBX1) (EC 2.3.2.-)
Where:
  p-S349 SQSTM1 oligomer:KEAP1:NEDD8-CUL3:RBX1 = complex of p-S349 SQSTM1 oligomer, KEAP1:NEDD8-CUL3:RBX1
  p-S349 SQSTM1 oligomer = complex of 3 phospho-sqstm1 {O-phospho-L-serine at 349}
  KEAP1:NEDD8-CUL3:RBX1 = complex of RBX1, Ghost homologue of KEAP1, G76-NEDD8-K712-CUL3
  G76-NEDD8-K712-CUL3: with neddylated lysine at 712
  ubiquitin = any of rps27a(1-76), ubc, uba52
  ub-K420 p-S349 SQSTM1 oligomer:KEAP1:NEDD8-CUL3:RBX1 = complex of ub-K420 p-S349 SQSTM1 oligomer, KEAP1:NEDD8-CUL3:RBX1
  ub-K420 p-S349 SQSTM1 oligomer = complex of 3 phospho-sqstm1 {O-phospho-L-serine at 349, ubiquitinylated lysine at 420}
References, PMID: 26117325, 20378532, 29233872, 28380357, 32284348
Leads to: step 2

(2) SESN1,SESN1 bind SQSTM1 and KEAP1
Inputs: ub-K420 p-S349 SQSTM1 oligomer:KEAP1:NEDD8-CUL3:RBX1 + SESN1-1
Outputs: SESN1,2:ub-K420 p-S349 SQSTM1 oligomer:KEAP1:NEDD8-CUL3:RBX1
Takes place in: cytosol
Where:
  SESN1,2:ub-K420 p-S349 SQSTM1 oligomer:KEAP1:NEDD8-CUL3:RBX1 = complex of ub-K420 p-S349 SQSTM1 oligomer:KEAP1:NEDD8-CUL3:RBX1, SESN1-1
References, PMID: 23274085, 25040165
Leads to: step 3

(3) CUL3:RBX1 ubiquitinates KEAP1
Inputs: SESN1,2:ub-K420 p-S349 SQSTM1 oligomer:KEAP1:NEDD8-CUL3:RBX1 + 3 ubiquitin
Outputs: SESN1,SESN2:ub-K420 p-S349 SQSTM1 oligomer:ub-KEAP1:CUL3:RBX1
Takes place in: cytosol
Enzyme or catalyst: SESN1,2:ub-K420 p-S349 SQSTM1 oligomer:KEAP1:NEDD8-CUL3:RBX1, ubiquitin protein ligase activity (active unit: RBX1) (EC 2.3.2.-)
Where:
  SESN1,SESN2:ub-K420 p-S349 SQSTM1 oligomer:ub-KEAP1:CUL3:RBX1 = complex of ub-KEAP1:NEDD8-CUL3:RBX1, SESN1-1, ub-K420 p-S349 SQSTM1 oligomer
  ub-KEAP1:NEDD8-CUL3:RBX1 = complex of RBX1, Ghost homologue of ub-KEAP1, G76-NEDD8-K712-CUL3
References, PMID: 15983046, 22872865

(4) NFE2L2 inducers bind to KEAP1:CUL3:RBX1:NFE2L2
Inputs: NFE2L2 inducers + KEAP1:NEDD8-CUL3:RBX1:NFE2L2
Outputs: NFE2L2 inducers:KEAP1:CUL3:RBX1:NFE2L2
Takes place in: cytosol
Where:
  NFE2L2 inducers = any of sulforaphane, MMF, DMF
  sulforaphane = sulforaphane [Guide to Pharmacology:6569]
  MMF = monomethyl fumarate [Guide to Pharmacology:5786]
  DMF = dimethyl fumarate [Guide to Pharmacology:7045]
  KEAP1:NEDD8-CUL3:RBX1:NFE2L2 = complex of NFE2L2, 2 KEAP1:NEDD8-CUL3:RBX1
  NFE2L2 inducers:KEAP1:CUL3:RBX1:NFE2L2 = complex of NFE2L2 inducers, KEAP1:NEDD8-CUL3:RBX1:NFE2L2
References, PMID: 16359182, 33791708, 14764894, 33013262, 25793262, 32152852, 32111265, 18504070, 24623127, 32672401, 32284348, 30610225, 21391649, 29111351, 33009401, 30599261, 25900414, 32629403, 14585973

(5) KEAP1:NEDD8-CUL3:RBX1 complex ubiquitinates NFE2L2
Inputs: KEAP1:NEDD8-CUL3:RBX1:NFE2L2 + 3 ubiquitin
Outputs: ub-NFE2L2:KEAP1:NEDD8-CUL3:RBX1
Takes place in: cytosol
Enzyme or catalyst: KEAP1:NEDD8-CUL3:RBX1:NFE2L2, ubiquitin protein ligase activity (active unit: RBX1) (EC 2.3.2.-)
Inhibited by: ROS | NFE2L2 inducers:KEAP1:CUL3:RBX1:NFE2L2
Where:
  ub-NFE2L2:KEAP1:NEDD8-CUL3:RBX1 = complex of ub-NFE2L2, 2 KEAP1:NEDD8-CUL3:RBX1
  ub-NFE2L2: with ubiquitinylated lysine
  ROS = reactive oxygen species
References, PMID: 15367669, 15282312, 32284348
Leads to: step 7

(6) UBXN7 binds VCP hexamer:UBF1:NPLOC4
Inputs: UBXN7 + NPLOC4:UFD1:VCP hexamer
Outputs: UBXN7:NPLOC4:UBF1:VCP hexamer
Takes place in: cytosol
Where:
  NPLOC4:UFD1:VCP hexamer = complex of NPLOC4:UFD1, VCP hexamer
  NPLOC4:UFD1 = complex of UFD1, NPLOC4
  VCP hexamer = complex of 6 VCP
  UBXN7:NPLOC4:UBF1:VCP hexamer = complex of UBXN7, NPLOC4:UFD1, VCP hexamer
References, PMID: 28115426, 18775313
Leads to: step 7

(7) UBXN7:UBF1:NPLOC4:VCP hexamer binds NFE2L2:CRL3 complex
Inputs: UBXN7:NPLOC4:UBF1:VCP hexamer + ub-NFE2L2:KEAP1:NEDD8-CUL3:RBX1
Outputs: ub-NFE2L2:KEAP1:NEDD8-CUL3:RBX1:UBXN7:UBF1:NPLOC4:VCP hexamer
Takes place in: cytosol
Where:
  ub-NFE2L2:KEAP1:NEDD8-CUL3:RBX1:UBXN7:UBF1:NPLOC4:VCP hexamer = complex of UBXN7:NPLOC4:UBF1:VCP hexamer, ub-NFE2L2:KEAP1:NEDD8-CUL3:RBX1
References, PMID: 28115426, 33444648, 11733065, 29153394, 15652483, 10811609

(8) SQSTM1 oligomerizes
Inputs: 3 SQSTM1
Outputs: SQSTM1 oligomer
Takes place in: cytosol
Inhibited by: K7 ub-SQSTM1
Where:
  SQSTM1 oligomer = complex of 3 SQSTM1
  K7 ub-SQSTM1: with ubiquitinylated lysine at 7
References, PMID: 21220506, 16286508, 25921531, 29233872

(9) ub UBXN7 is degraded by the 26S proteasome
Inputs: ub-UBXN7
Outputs: ubiquitin
Takes place in: cytosol
Enzyme or catalyst: 26S proteasome, endopeptidase activity
Where:
  ub-UBXN7: with ubiquitinylated lysine at 14, ubiquitinylated lysine at 412
  26S proteasome = complex of 20S core particle, 19S regulatory particle
  20S core particle = complex of 2 20S CP inner ring, 2 20S CP outer ring
  20S CP inner ring = complex of PSMB2, Ghost homologue of PSMB3, Ghost homologue of PSMB5, PSMB1, Ghost homologue of PSMB6, Ghost homologue of PSMB7, Ghost homologue of PSMB4
  20S CP outer ring = complex of PSMA3, PSMA1, PSMA6, PSMA7, PSMA2, PSMA4, PSMA5
  19S regulatory particle = complex of 19S RP base, 19S RP lid
  19S RP base = complex of PSMD1, Ghost homologue of ADRM1, PSMC2:PSMC1:PSMD2, PSMC3:PSMC6, PSMC4:PSMC5
  PSMC2:PSMC1:PSMD2 = complex of PSMD2, PSMC2:PSMC1
  PSMC2:PSMC1 = complex of PSMC1, PSMC2
  PSMC3:PSMC6 = complex of PSMC3, PSMC6
  PSMC4:PSMC5 = complex of PSMC4, PSMC5
  19S RP lid = complex of 19S RP lid particle 2, PSMD8
  19S RP lid particle 2 = complex of 19S RP Lid Module 1, 19S RP lid particle 3
  19S RP Lid Module 1 = complex of PSMD11, PSMD7:PSMD12:PSMD13:PSMD14
  PSMD7:PSMD12:PSMD13:PSMD14 = complex of PSMD13, PSMD7, PSMD14, PSMD12
  19S RP lid particle 3 = complex of PSMD6, PSMD3, Ghost homologue of SEM1
References, PMID: 33444648, 32005965

(10) RBX1:CUL3 dissociates from forming autophagosome
Inputs: MAP1LC3B:SESN1,SESN2:ub-K420 p-S349 SQSTM1 oligomer:ub-KEAP1:CUL3:RBX1
Outputs: MAP1LC3B:SESN1,2:ub K420 p-S349 SQSTM1 oligomer:ub-KEAP1 + NEDD8-CUL3:RBX1
Takes place in: cytosol
Where:
  MAP1LC3B:SESN1,SESN2:ub-K420 p-S349 SQSTM1 oligomer:ub-KEAP1:CUL3:RBX1 = complex of SESN1,SESN2:ub-K420 p-S349 SQSTM1 oligomer:ub-KEAP1:CUL3:RBX1, Ghost homologue of MAP1LC3B
  MAP1LC3B:SESN1,2:ub K420 p-S349 SQSTM1 oligomer:ub-KEAP1 = complex of SESN1-1, Ghost homologue of ub-KEAP1, ub-K420 p-S349 SQSTM1 oligomer, Ghost homologue of MAP1LC3B
  NEDD8-CUL3:RBX1 = complex of RBX1, G76-NEDD8-K712-CUL3
References, PMID: 15983046, 22872865, 20452972, 20495340

(11) NRF2 translocates into nucleus
Inputs: p-NFE2L2 [cytosol]
Outputs: p-NFE2L2 [nucleoplasm]
Where:
  p-NFE2L2 = any of phospho-nfe2l2 {O-phospho-L-serine, O-phospho-L-threonine}
References, PMID: 32640524, 29526543, 22789539, 33859744, 21734707, 24298019, 16962933, 14688281, 29450944, 18238777, 17979524
Leads on, in another pathway, to: NFE2L2 binds CREBBP,EP300 (in Nuclear events mediated by NFE2L2); GSK3B phosphorylates p-NFE2L2 (in GSK3B and BTRC:CUL1-mediated-degradation of NFE2L2)

(12) 26S proteasome degrades Ub-NFE2L2
Inputs: ub-NFE2L2
Outputs: ubiquitin
Takes place in: cytosol
Enzyme or catalyst: 26S proteasome, endopeptidase activity
References, PMID: 15282312, 12682069

Participating genes (sub-pathways included) (44): bach1, btrc, cul1, cul3, ep300, gsk3b, mafk, nfe2l2, nploc4, prdx1, psma1, psma2, psma3, psma4, psma5, psma6, psma7, psmb1, psmb2, psmc1, psmc2, psmc3, psmc4, psmc5, psmc6, psmd1, psmd11, psmd12, psmd13, psmd14, psmd2, psmd3, psmd6, psmd7, psmd8, rbx1, rps27a, sesn1, sqstm1, uba52, ubc, ubxn7, ufd1, vcp